Organism: Wallemia mellicola CBS 633.66. Proteins placed by automatic annotation (unreviewed entries).

Sub-pathway: acetyl-CoA from acetate
Step 1 of 2: acetate kinase (EC 2.7.2.1). Genes: WALSEDRAFT_54863 (I4YA34)
  acetate + ATP = acetyl phosphate + ADP [RHEA:11352]

Pathway: acetyl-CoA biosynthesis (metabolic intermediate biosynthesis) in Wallemia mellicola CBS 633.66.
